A KEGG organism pathway
Organism: Aulosira laxa (Prokaryotes > Bacteria > Cyanobacteriota > Aulosira)
Derived from the reference map by orthology, which does not show that the pathway is active here.

## Reactions
- L-Glutamate => L-Glutamyl 5-phosphate. ATP + L-Glutamate <=> ADP + L-Glutamyl 5-phosphate (R00239, EC 2.7.2.11). Catalysed by glutamate 5-kinase: NIES50_44350.
- L-Glutamyl 5-phosphate => L-Glutamate 5-semialdehyde. L-Glutamate 5-semialdehyde + Orthophosphate + NADP+ <=> L-Glutamyl 5-phosphate + NADPH + H+ (R03313, EC 1.2.1.41). Catalysed by glutamate-5-semialdehyde dehydrogenase: NIES50_15140, NIES50_39410.

## Compounds on the reference map, across all species
CoA; L-Glutamate; Malonyl-CoA; L-Proline; Pantetheine; Pantetheine 4'-phosphate; L-Glutamate 5-semialdehyde; L-Glutamyl 5-phosphate; (S)-1-Pyrroline-5-carboxylate; Thienamycin; (5R)-Carbapen-2-em-3-carboxylate; Epithienamycin E; (2S,5S)-trans-Carboxymethylproline; (3S,5S)-Carbapenam-3-carboxylic acid; 8-Dehydroxythienamycin; Northienamycin; PS-5; OA-6129 B1; OA-6129 B2; N-Acetylthienamycin; Epithienamycin F; OA-6129 A; OA-6129 C; MM 4550; Deacetylepithienamycin F; C20818; C20819; 2,3-Dihydrothienamycin; C20821; C20822; C20823; (2R,3R,5R)-2-(S-Pantetheinyl)-carbapenam-3-carboxylate; (2R,3R,5S,6R)-6-(Methyl)-2-(S-pantetheinyl)-carbapenam-3-carboxylate; (2R,3R,5S,6R)-6-(Ethyl)-2-(S-pantetheinyl)-carbapenam-3-carboxylate; C23073

Name of this pathway: Carbapenem biosynthesis - Aulosira laxa
KEGG pathway alax00332
Class: Metabolism > Biosynthesis of other secondary metabolites

Carbapenems are broad-spectrum beta-lactam antibiotics, which are often considered as the antibiotics of last resort. A naturally occurring carbapenem, thienamycin, was first discovered in Streptomyces cattleya. This diagram shows how a simple carbapenem, carbapenem-3-carboxylate, is synthesized from malonyl-CoA and pyrroline-5-carboxylate. For structurally complex carbapenems, such as thienamycin, olivanic acid, epi-thienamycin and carbapenems of the OA-6129 group, uncertainty remains about the mechanism and timing for the inversion of the C-5 carbapenam bridgehead, the desaturation of the C-2/C-3 bond and the attachment of the C-2 and C-6 side chains.

## Related pathways
- Arginine and proline metabolism
